Biosynthesis of various plant secondary metabolites - Terrihabitans soli
KEGG pathway tso00999
Organism: Terrihabitans soli (Prokaryotes > Bacteria > Alphaproteobacteria > Terrihabitans)
The steps and any description are KEGG's general ones. This genome's genes are matched to them by orthology.
Class: Metabolism > Biosynthesis of other secondary metabolites

Reactions
  L-Methionine => S-Adenosyl-L-methionine. Orthophosphate + Diphosphate + S-Adenosyl-L-methionine <=> ATP + L-Methionine + H2O (R00177, EC 2.5.1.6). Catalysed by S-adenosylmethionine synthetase: metK (IZ6_00230).
  cis-beta-D-Glucosyl-2-hydroxycinnamate => cis-2-Hydroxycinnamate. cis-beta-D-Glucosyl-2-hydroxycinnamate + H2O <=> cis-2-Hydroxycinnamate + D-Glucose (R04998, EC 3.2.1.21). Catalysed by beta-glucosidase: IZ6_27860.
  3-Dehydroshikimate => 3,5-Dehydroshikimate. 3-Dehydroshikimate + NADP+ <=> 3,5-Dehydroshikimate + NADPH + H+ (R12885, EC 1.1.1.25). Catalysed by shikimate dehydrogenase: aroE (IZ6_00540).
